cytokinins 9-N-glucoside biosynthesis

Organism: Oryza sativa japonica
Source: OryzaCyc PMN 17 (computationally predicted pathway/genome database)

Steps:
1. UDP-α-D-glucose + cis-zeatin => H+ + cis-zeatin-9-N-glucoside + UDP (EC 2.4.1; RXN-4734)
   enzyme: enzyme, encoded by Os07g0243000
2. UDP-α-D-glucose + kinetin => H+ + kinetin-9-N-glucoside + UDP (EC 2.4.1; RXN-4732)
   enzyme: enzyme, encoded by Os07g0243000
3. UDP-α-D-glucose + benzyladenine => H+ + benzyladenine-9-N-glucoside + UDP (EC 2.4.1; RXN-4730)
   enzyme: enzyme, encoded by Os07g0243000
4. UDP-α-D-glucose + N6-dimethylallyladenine => H+ + isopentenyladenine-9-N-glucoside + UDP (EC 2.4.1; RXN-4728)
   enzyme: enzyme, encoded by Os07g0243000
5. UDP-α-D-glucose + dihydrozeatin => H+ + dihydrozeatin-9-N-glucoside + UDP (EC 2.4.1; RXN-4725)
   enzyme: enzyme, encoded by Os07g0243000
6. UDP-α-D-glucose + trans-zeatin => H+ + trans-zeatin-9-N-glucoside + UDP (EC 2.4.1; RXN-4722)
   enzyme: enzyme, encoded by Os07g0243000

Genes (1): Os07g0243000

Identifier: PWY-2901
Pathway class: Glycosylation; Cytokinin Biosynthesis; Metabolic Clusters
Linked pathways: dihydrozeatin-9-N-glucoside -> cytokinin-O-glucosides biosynthesis; N6-dimethylallyladenine -> trans-zeatin biosynthesis; dihydrozeatin -> trans-zeatin biosynthesis; cis-zeatin -> cis-zeatin biosynthesis; trans-zeatin -> trans-zeatin biosynthesis
References: PMID 15342621, 8235622

Summary:
Supporting evidence for this pathway in Oryza sativa Japonica Group: Enzyme(s) that catalyzes one or more of the key reactions in this pathway were predicted in Oryza sativa Japonica Group. Summary from MetaCyc: Glucosylation of cytokinins is a well recognized modification that is thought to play an important role in hormonal homeostasis. Several types of cytokinins conjugation exist which render cytokinins inactive: O-xylosylation, O-glucosylation, and N-glucosylation. When plants are subjected to high levels of cytokinin application, the major conjugate that forms is the 7-N-glucoside (see cytokinins 7-N-glucoside biosynthesis) [PMID 15342621]. Moreover, unlike O-glucosides, the glucosylation of which is reversible through the action of glucosidases, 7-N- and 9-N-glucosides are resistant to glucosidases [PMID 8235622]. This, taken with N-glucosides accumulation in plant subjected to high doses of cytokinins, has led to the suggestion that N-glucosylation is involved in detoxification [PMID 15342621]. It is not yet known whether glucosylation at position 9-N plays a specific role or whether it is merely a byproduct of the 7-N-glucosylation.
